AGORA2 Enterorhabdus mucosicola DSM 19490: Histidine metabolism
Organism: Enterorhabdus mucosicola DSM 19490
11 reactions and 11 genes.

1. ATP phosphoribosyltransferase, EC 2.4.2.17
   ATP + 5-Phospho-alpha-D-ribose 1-diphosphate => Diphosphate + 1-(5-Phosphoribosyl)-ATP  (cytosol)
   Genes: G503_RS14895 or (unknown gene and G503_RS14895)

2. phosphoribosyl-ATP pyrophosphatase, EC 3.6.1.31
   Water + 1-(5-Phosphoribosyl)-ATP => proton + Diphosphate + 1-(5-Phosphoribosyl)-AMP  (cytosol)
   Genes: G503_RS0101050 and G503_RS0110730

3. phosphoribosyl-AMP cyclohydrolase, EC 3.5.4.19
   Water + 1-(5-Phosphoribosyl)-AMP => 1-(5-Phosphoribosyl)-5-[(5-phosphoribosylamino)methylideneamino]imidazole-4-carboxamide  (cytosol)
   Genes: G503_RS0110730 and G503_RS0101050

4. 1-(5-phosphoribosyl)-5-[(5-phosphoribosylamino)methylideneamino)imidazole-4-carboxamide isomerase, EC 5.3.1.16
   1-(5-Phosphoribosyl)-5-[(5-phosphoribosylamino)methylideneamino]imidazole-4-carboxamide <=> 5-[(5-phospho-1-deoxyribulos-1-ylamino)methylideneamino]-1-(5-phosphoribosyl)imidazole-4-carboxamide  (cytosol)
   Genes: G503_RS14905

5. Imidazole-glycerol-3-phosphate synthase, EC 2.4.2.-
   L-glutamine + 5-[(5-phospho-1-deoxyribulos-1-ylamino)methylideneamino]-1-(5-phosphoribosyl)imidazole-4-carboxamide => 5-Amino-1-(5-Phospho-D-ribosyl)imidazole-4-carboxamide + D-erythro-1-(Imidazol-4-yl)glycerol 3-phosphate + L-glutamate + proton  (cytosol)
   Genes: G503_RS14900 and G503_RS0110725

6. imidazoleglycerol-phosphate dehydratase, EC 4.2.1.19
   D-erythro-1-(Imidazol-4-yl)glycerol 3-phosphate => Water + 3-(Imidazol-4-yl)-2-oxopropyl phosphate  (cytosol)
   Genes: G503_RS0110710

7. Histidinol-phosphate aminotransferase (EC 2.6.1.9)
   2-Oxoglutarate + L-Histidinol phosphate <=> L-glutamate + 3-(Imidazol-4-yl)-2-oxopropyl phosphate  (cytosol)
   Genes: unknown gene and G503_RS0110705

8. histidinol-phosphatase, EC 3.1.3.15
   Water + L-Histidinol phosphate => L-Histidinol + hydrogenphosphate  (cytosol)
   Genes: G503_RS0107905

9. L-histidinol:NAD+ oxidoreductase
   L-Histidinol + Nicotinamide adenine dinucleotide <=> proton + L-Histidinal + Nicotinamide adenine dinucleotide - reduced  (cytosol)
   Genes: G503_RS0110700

10. L-histidinal:NAD+ oxidoreductase
   Water + L-Histidinal + Nicotinamide adenine dinucleotide => 2 proton + L-histidine + Nicotinamide adenine dinucleotide - reduced  (cytosol)
   Genes: G503_RS0110700

11. iad[c] amidohydrolase, EC 3.5.1.4
   Water + Indole-3-acetamide => indole-3-acetate + Ammonium  (cytosol)
   Genes: G503_RS0107585